UDP-alpha-D-xylose biosynthesis in Acidisarcina polymorpha

Class: Nucleotide-sugar biosynthesis. Proteins placed by automatic annotation (unreviewed entries).

Other members. Genes: ACPOL_5968 (A0A2Z5G7I2)
